Pathway: beta-Alanine metabolism - Natronococcus occultus
KEGG pathway nou00410
Organism: Natronococcus occultus (Prokaryotes > Archaea > Methanobacteriota > Natronococcus)
Projected from a reference pathway through KEGG orthologs, so not all of it need apply to this organism.
Class: Metabolism > Metabolism of other amino acids

Reactions
  3-Oxopropanoate => Acetyl-CoA. 3-Oxopropanoate + CoA + NAD+ <=> Acetyl-CoA + CO2 + NADH + H+ (R00705, EC 1.2.1.18, 1.2.1.27). Catalysed by malonate-semialdehyde dehydrogenase (acetylating) / methylmalonate-semialdehyde dehydrogenase: Natoc_3167.
  3-Oxopropanoate => Acetyl-CoA. 3-Oxopropanoate + CoA + NADP+ <=> Acetyl-CoA + CO2 + NADPH + H+ (R00706, EC 1.2.1.18). Catalysed by malonate-semialdehyde dehydrogenase (acetylating) / methylmalonate-semialdehyde dehydrogenase: Natoc_3167.
  beta-Alanine <=> 3-Oxopropanoate. beta-Alanine + 2-Oxoglutarate <=> 3-Oxopropanoate + L-Glutamate (R00908, EC 2.6.1.19). Catalysed by 4-aminobutyrate aminotransferase: Natoc_1545, Natoc_2618, Natoc_4347.
  beta-Alanine => D-4'-Phosphopantothenate. ATP + (R)-4-Phosphopantoate + beta-Alanine <=> AMP + Diphosphate + D-4'-Phosphopantothenate (R09379, EC 6.3.2.36). Catalysed by 4-phosphopantoate---beta-alanine ligase: Natoc_2690.
  L-Aspartate => beta-Alanine. L-Aspartate <=> beta-Alanine + CO2 (R00489, EC 4.1.1.11). Catalysed by tyrosine decarboxylase / aspartate 1-decarboxylase: Natoc_0610.
  5,6-Dihydrouracil <=> 3-Ureidopropionate. 5,6-Dihydrouracil + H2O <=> 3-Ureidopropionate (R02269, EC 3.5.2.2). Catalysed by dihydropyrimidinase: Natoc_3149.
  3-Ureidopropionate <=> beta-Alanine. 3-Ureidopropionate + H2O <=> beta-Alanine + CO2 + Ammonia (R00905, EC 3.5.1.6). Catalysed by beta-ureidopropionase / N-carbamoyl-L-amino-acid hydrolase: Natoc_1436, Natoc_3119.
  3-Aminopropanal => beta-Alanine. 3-Aminopropanal + NAD+ + H2O <=> beta-Alanine + NADH + H+ (R00904, EC 1.2.1.3). Catalysed by aldehyde dehydrogenase (NAD+): Natoc_0759, Natoc_2036, Natoc_3322, Natoc_4346.
  4-Aminobutyraldehyde => 4-Aminobutanoate. 4-Aminobutyraldehyde + NAD+ + H2O <=> 4-Aminobutanoate + NADH + H+ (R02549, EC 1.2.1.3). Catalysed by aldehyde dehydrogenase (NAD+): Natoc_0759, Natoc_2036, Natoc_3322, Natoc_4346.
  1,3-Diaminopropane => 3-Aminopropanal. 1,3-Diaminopropane + Oxygen + H2O <=> 3-Aminopropanal + Ammonia + Hydrogen peroxide (R03139, EC 1.4.3.21). Catalysed by primary-amine oxidase: Natoc_0595, Natoc_1202, Natoc_1215.
